Organism: Mus musculus (translated from human by orthology)

Regulation collected from pathway and interaction resources:
- Jak2 (Tyrosine-protein kinase JAK2) acts on [this gene product] [BioGRID, HINT, HPRD, Lit-BM-17, NetPath, PhosphoPoint, phosphoELM; PMID 12370803, 17565041, 15767667, 9343427, 10757801, 12551917, 15316008]
- Egfr (Epidermal growth factor receptor) acts on [this gene product] [DOMINO, HINT, IntAct, Lit-BM-17, PhosphoPoint, SPIKE; PMID 16273093, 24658140, 25402006, 31585087, 31980649]
- Ntrk1 (High affinity nerve growth factor receptor) activates [this gene product] [HINT, HPRD, Lit-BM-17, PhosphoPoint, PhosphoSite, SIGNOR, SignaLink3, Wang; PMID 10708759, 9856458, 29229648, 15082760, 23331499]
- Insr (Insulin receptor) acts on [this gene product] [Adhesome, HINT, HPRD, Lit-BM-17, PhosphoPoint, Wang; PMID 10594240, 16824542, 9742218, 15767667]
- Cd22 (B-cell receptor CD22) activates [this gene product] [SIGNOR; PMID 32323266]
- Fgfr3 acts on [this gene product] [HPRD, PhosphoPoint; PMID 11827956]
- Lepr (Leptin receptor) activates [this gene product] [SIGNOR; PMID 27154742]
- Mapk1 (Mitogen-activated protein kinase 1) acts on [this gene product] [Adhesome, HPRD, PhosphoNetworks, PhosphoSite, iPTMnet, phosphoELM; PMID 10473609]
- Mapk3 (Mitogen-activated protein kinase 3) acts on [this gene product] [HPRD, PhosphoNetworks, PhosphoSite, iPTMnet, phosphoELM; PMID 10473609]
- Ntrk2 (BDNF/NT-3 growth factors receptor) activates [this gene product] [HPRD, PhosphoPoint, Wang; PMID 9856458]
- Prkca acts on [this gene product] [PhosphoSite, iPTMnet; PMID 21878491]
- Signalling regulators without a cited paper, each activates [this gene product]: Bdnf, Ngf, Ntf3, Ntf4, Ntrk3 [Wang]
- Signalling regulators without a cited paper, each acts on [this gene product]: Csf1r, Flt3, Jak1, Kit, Pdgfra, Pdgfrb [phosphoELM]
- Phosphorylation at Ser96 by Mapk3 [HPRD, PhosphoNetworks, PhosphoSite, phosphoELM]; Mapk1 [HPRD, PhosphoNetworks, PhosphoSite, phosphoELM]
- Phosphorylation at Ser161 by Prkca [PhosphoSite]
- Phosphorylation at Ser165 by Prkca [PhosphoSite]
- Phosphorylation at Tyr439 by Jak1 [phosphoELM]; Jak2 [phosphoELM]; Csf1r [phosphoELM]; Flt3 [phosphoELM]; Kit [phosphoELM]; Pdgfra [phosphoELM]; Pdgfrb [phosphoELM]
- Phosphorylation at Tyr494 by Jak1 [phosphoELM]; Jak2 [phosphoELM]
- Phosphorylation at Tyr753 by Ntrk1 [PhosphoSite]
- Binding partners, no direction known: Grb2 [Adhesome, HINT, HPRD, HuRI, Wang; PMID 9742218, 9856458]; Sh2b2 [Lit-BM-17, Wang; PMID 15767667]

Target: Sh2b1
Identifier: Q91ZM2
Protein name: SH2B adapter protein 1